Organism: Flaviflexus salsibiostraticola. Proteins placed by automatic annotation (unreviewed entries).

Sub-pathway: UMP from uracil
Step 1 of 1: uracil phosphoribosyltransferase (EC 2.4.2.9). Genes: upp (EJO69_08895, A0A3S8ZAA8)
  UMP + diphosphate = 5-phospho-alpha-D-ribose 1-diphosphate + uracil [RHEA:13017]

Pathway: UMP biosynthesis via salvage pathway (pyrimidine metabolism) in Flaviflexus salsibiostraticola.
